Organism: Brassica oleracea
Source: MapMan bin assignment (PLAZA 5.0)

Genes assigned to this bin (1):
- BolC5t33894H

MapMan bin: RNA processing > organelle machinery > ribonuclease activities > exoribonuclease (ERIL)
Identifier: 16.11.1.6
Parent bin: RNA processing > organelle machinery > ribonuclease activities
